A KEGG organism pathway
Organism: Aeromicrobium senzhongii (Prokaryotes > Bacteria > Actinomycetota > Aeromicrobium)
Derived from the reference map by orthology, which does not show that the pathway is active here.

Reaction sequence 1:
1) D-Glucose 1-phosphate => dTDP-glucose. dTTP + D-Glucose 1-phosphate <=> Diphosphate + dTDP-glucose (R02328, EC 2.7.7.24). Catalysed by glucose-1-phosphate thymidylyltransferase: rfbA (H9L21_13470).
2) dTDP-glucose => dTDP-4-oxo-6-deoxy-D-glucose. dTDP-glucose <=> dTDP-4-oxo-6-deoxy-D-glucose + H2O (R06513, EC 4.2.1.46). Catalysed by dTDP-glucose 4,6-dehydratase: rfbB (H9L21_13465), H9L21_09020.
3) dTDP-4-oxo-6-deoxy-D-glucose <=> dTDP-4-dehydro-beta-L-rhamnose (R06514, EC 5.1.3.13). Catalysed by dTDP-4-dehydrorhamnose 3,5-epimerase/reductase: H9L21_13460.
4) dTDP-4-dehydro-beta-L-rhamnose => dTDP-L-rhamnose. dTDP-L-rhamnose + NADP+ <=> dTDP-4-dehydro-beta-L-rhamnose + NADPH + H+ (R02777, EC 1.1.1.133). Catalysed by dTDP-4-dehydrorhamnose 3,5-epimerase/reductase: H9L21_13460.

Further reactions:
- UDP-glucose => UDP-glucuronate. UDP-glucose + H2O + 2 NAD+ <=> UDP-glucuronate + 2 NADH + 2 H+ (R00286, EC 1.1.1.22). Catalysed by UDPglucose 6-dehydrogenase: H9L21_14720.
- D-Mannose 1-phosphate <=> GDP-mannose. GTP + D-Mannose 1-phosphate <=> Diphosphate + GDP-mannose (R00885, EC 2.7.7.13). Catalysed by mannose-1-phosphate guanylyltransferase: H9L21_01355.
- D-Glucose 1-phosphate <=> UDP-glucose. UTP + D-Glucose 1-phosphate <=> Diphosphate + UDP-glucose (R00289, EC 2.7.7.9). Catalysed by UTP--glucose-1-phosphate uridylyltransferase: H9L21_03110.
- N-Acetyl-alpha-D-glucosamine 1-phosphate => UDP-N-acetyl-alpha-D-glucosamine. UTP + N-Acetyl-alpha-D-glucosamine 1-phosphate <=> Diphosphate + UDP-N-acetyl-alpha-D-glucosamine (R00416, EC 2.7.7.23). Catalysed by bifunctional UDP-N-acetylglucosamine pyrophosphorylase / glucosamine-1-phosphate N-acetyltransferase: glmU (H9L21_03225).

Other genes on the map:
- H9L21_01870: NAD-dependent epimerase/dehydratase family protein [K01784; EC 5.1.3.2]
- galE (H9L21_06260): UDP-glucose 4-epimerase GalE [K01784; EC 5.1.3.2]
- glf (H9L21_04865): UDP-galactopyranose mutase [K01854; EC 5.4.99.9]
- manA (H9L21_01365): mannose-6-phosphate isomerase, class I [K01809; EC 5.3.1.8]
- H9L21_12635: phospho-sugar mutase [K01840; EC 5.4.2.8]

This pathway is O-Antigen nucleotide sugar biosynthesis - Aeromicrobium senzhongii.
KEGG pathway asez00541
Class: Metabolism > Glycan biosynthesis and metabolism

Modules complete in this genome:
- dTDP-L-Rha biosynthesis, Glc-1P => dTDP-L-Rha (M00793)
